Organism: Sphingobium scionense. Proteins placed by automatic annotation (unreviewed entries).

Sub-pathway: L-cysteine from L-serine
Step 2 of 2: cysteine synthase (EC 2.5.1.47). Genes: GGQ90_000201 (A0A7W6LLC0)
  O-acetyl-L-serine + hydrogen sulfide = L-cysteine + acetate [RHEA:14829]

Pathway: L-cysteine biosynthesis (amino-acid biosynthesis) in Sphingobium scionense.
